AGORA2 Prevotella dentasini JCM 15908: Pyrimidine catabolism
Organism: Prevotella dentasini JCM 15908
9 reactions and 6 genes.
Reactions are grouped by the subsystem they have in other AGORA2 strains.

- dCMP + H2O + H+ <=> dUMP + Ammonium in the cytoplasm. DCMP Deaminase (EC 3.5.4.12), encoded by JCM15908_RS13395.
- dUMP + H2O => Deoxyuridine + phosphate in the cytoplasm. 5-Nucleotidase (dUMP) (EC 3.1.3.5, 3.1.3.89), encoded by JCM15908_RS01440 or JCM15908_RS09870 or JCM15908_RS10375.
- dUTP + H2O => dUMP + H+ + Diphosphate in the cytoplasm. DUTP Diphosphatase (EC 3.6.1.-, 3.6.1.23, 3.6.1.9), encoded by JCM15908_RS00405.
- H2O + UMP => phosphate + Uridine in the cytoplasm. 5-Nucleotidase (UMP) (EC 3.1.3.5), encoded by JCM15908_RS09870 or JCM15908_RS01440.
- dCMP + H2O => Deoxycytidine + phosphate in the cytoplasm. 5-Nucleotidase (dCMP) (EC 3.1.3.5, 3.1.3.89), encoded by JCM15908_RS01440 or JCM15908_RS09870.
- Deoxycytidine + H2O + H+ => Deoxyuridine + Ammonium in the cytoplasm. Deoxycytidine Deaminase (EC 3.5.4.5), encoded by JCM15908_RS05125.
- CMP + H2O => Cytidine + phosphate in the cytoplasm. 5-Nucleotidase (CMP) (EC 3.1.3.5, 3.1.3.91), encoded by JCM15908_RS09870 or JCM15908_RS01440.
- Cytidine + H2O + H+ => Ammonium + Uridine in the cytoplasm. Cytidine Deaminase (EC 3.5.4.5), encoded by JCM15908_RS05125.
- dTMP + H2O => phosphate + Thymidine in the cytoplasm. 5-Nucleotidase (dTMP) (EC 3.1.3.35, 3.1.3.5, 3.1.3.89), encoded by JCM15908_RS09870 or JCM15908_RS01440.